# Streptomycin biosynthesis - Celeribacter ethanolicus
KEGG pathway ceh00521
Organism: Celeribacter ethanolicus (Prokaryotes > Bacteria > Alphaproteobacteria > Celeribacter)
Projected from a reference pathway through KEGG orthologs, so not all of it need apply to this organism.
Class: Metabolism > Biosynthesis of other secondary metabolites

[dTDP-L-Rha biosynthesis, Glc-1P => dTDP-L-Rha (module M00793, complete in this genome)]
(1) D-Glucose 1-phosphate => dTDP-glucose. dTTP + D-Glucose 1-phosphate <=> Diphosphate + dTDP-glucose (R02328, EC 2.7.7.24). Catalysed by glucose-1-phosphate thymidylyltransferase: rfbA (CEW89_12540).
(2) dTDP-glucose => dTDP-4-oxo-6-deoxy-D-glucose. dTDP-glucose <=> dTDP-4-oxo-6-deoxy-D-glucose + H2O (R06513, EC 4.2.1.46). Catalysed by dTDP-glucose 4,6-dehydratase: rfbB (CEW89_12550).
(3) dTDP-4-oxo-6-deoxy-D-glucose <=> dTDP-4-dehydro-beta-L-rhamnose (R06514, EC 5.1.3.13). Catalysed by dTDP-4-dehydrorhamnose 3,5-epimerase: rfbC (CEW89_12555).
(4) dTDP-4-dehydro-beta-L-rhamnose => dTDP-L-rhamnose. dTDP-L-rhamnose + NADP+ <=> dTDP-4-dehydro-beta-L-rhamnose + NADPH + H+ (R02777, EC 1.1.1.133). Catalysed by dTDP-4-dehydrorhamnose reductase: rfbD (CEW89_12545).

[Further reactions]
D-Glucose 1-phosphate <=> D-Glucose 6-phosphate (R08639, EC 5.4.2.2). Catalysed by phosphoglucomutase: CEW89_00640.
1D-myo-Inositol 3-phosphate => myo-Inositol. 1D-myo-Inositol 3-phosphate + H2O <=> myo-Inositol + Orthophosphate (R01187, EC 3.1.3.25). Catalysed by myo-inositol-1(or 4)-monophosphatase: CEW89_08225, CEW89_11970.
D-Glucose => D-Glucose 6-phosphate. ATP + D-Glucose <=> ADP + D-Glucose 6-phosphate (R00299, EC 2.7.1.2). Catalysed by glucokinase: CEW89_05380.

[Modules complete in this genome]
dTDP-L-Rha biosynthesis, Glc-1P => dTDP-L-Rha (M00793)
